Fatty Acid Degradation in Acinetobacter colistiniresistens
Subsystem of 1217696.3 (emmamglass/ProbioticsAndWomensHealth), a genome-scale metabolic model of Acinetobacter colistiniresistens. It holds 12 reactions and 40 genes.
The model file names no subsystems; reactions are grouped by the subsystem or pathway that their identifiers have in BiGG, VMH, KEGG or MetaCyc, so a group may be only a fragment of its pathway.
Gene identifiers with a prefix, such as bul:BW21_1944, appear to be sequence matches in KEGG and can belong to other species.

reaction | equation | compartment | EC | gene rule | PMID
primary_alcohol:NAD+ oxidoreductase | 1-Alcohol + NAD ⇌ RCHO + NADH + H+ | cytosol | 1.1.1.1, 1.1.1.71 | bul:BW21_1944 or hya:HY04AAS1_1631 or bby:CY96_16445 or ads:FPL17_18750 or ads:FPL17_04755 or bcf:bcf_17305 or reh:H16_B1699 or ads:FPL17_06590 or bcg:BCG9842_B1741 or aby:p3ABAYE0024 | -
Aldehyde:NAD+ oxidoreductase | H2O + NAD + RCHO ⇌ Fatty acid + NADH + 2 H+ | cytosol | 1.2.1.3, 1.2.1.5 | rca:Rcas_0272 or sld:T261_0279 or bxe:Bxe_A0172 | -
Butanoyl-CoA:oxygen 2-oxidoreductase | Butyryl-CoA + FAD ⇌ Crotonyl-CoA + FADH2 | cytosol | 1.3.3.6, 1.3.8.1, 1.3.99.- | swi:Swit_1836 or mbas:ALGA_2264 or pbf:CFX0092_A0395 or ads:FPL17_04005 or fre:Franean1_4497 or ret:RHE_CH00557 or acac:EYQ97_11995 or ads:FPL17_17070 or fnu:FN1424 or ads:FPL17_14290 or ads:FPL17_08975 or bme:BMEII0495 or ahl:AHTJS_07470 or pah:Poras_0582 | -
Probable Enoyl-Coa Hydratase/Isomerase | H2O + Crotonyl-CoA ⇌ (S)-3-Hydroxybutyryl-CoA | cytosol | 4.2.1.-, 4.2.1.17, 4.2.1.55 | ahl:AHTJS_03190 or acal:BUM88_06205 or tos:Theos_1793 or ads:FPL17_12680 or dex:HWD60_13890 or pspg:AK823_06965 or ads:FPL17_09735 | -
(S)-3-Hydroxybutanoyl-CoA 3-epimerase | (S)-3-Hydroxybutyryl-CoA ⇌ (R)-3-Hydroxybutanoyl-CoA | cytosol | 5.1.2.3 | ahl:AHTJS_03190 or ads:FPL17_12680 | -
Long-Chain-3-Hydroxyacyl-Coa Dehydrogenase | NAD + (S)-3-Hydroxybutyryl-CoA ⇌ NADH + H+ + Acetoacetyl-CoA | cytosol | 1.1.1.211, 1.1.1.35 | ahl:AHTJS_03190 or cbw:RR42_s3042 or ads:FPL17_12680 | -
Acetyl-Coa C-Acyltransferase, Putative / 3-Ketoacyl-Coa Thiolase, Putative | 2 Acetyl-CoA ⇌ CoA + Acetoacetyl-CoA | cytosol | 2.3.1.9 | ads:FPL17_17920 or ads:FPL17_17985 or ads:FPL17_07330 | -
Glutaryl-CoA:(acceptor) 2,3-oxidoreductase (decarboxylating) | FAD + H+ + Glutaryl-CoA ⇌ CO2 + Crotonyl-CoA + FADH2 | cytosol | 1.3.99.7 | atn:FM020_09000 | -
Lauroyl-CoA:(acceptor) 2,3-oxidoreductase | (2E)-Dodecenoyl-CoA + FADH2 → Lauroyl-CoA + FAD | cytosol | 1.3.3.6, 1.3.99.-, 1.3.99.13 | swi:Swit_1836 or pbf:CFX0092_A0395 or ads:FPL17_04005 or fre:Franean1_4497 or ret:RHE_CH00557 or ads:FPL17_17070 or ads:FPL17_14290 or ads:FPL17_08975 or bme:BMEII0495 or ahl:AHTJS_07470 | -
Octanoyl-CoA:oxygen 2-oxidoreductase | (2E)-Octenoyl-CoA + FADH2 → Octanoyl-CoA + FAD | cytosol | 1.3.3.6, 1.3.99.-, 1.3.99.13 | swi:Swit_1836 or pbf:CFX0092_A0395 or ads:FPL17_04005 or fre:Franean1_4497 or ret:RHE_CH00557 or ads:FPL17_17070 or ads:FPL17_14290 or ads:FPL17_08975 or bme:BMEII0495 or ahl:AHTJS_07470 | -
Decanoyl-CoA:(acceptor) 2,3-oxidoreductase | (2E)-Decenoyl-CoA + FADH2 → Decanoyl-CoA + FAD | cytosol | 1.3.3.6, 1.3.99.-, 1.3.99.13 | swi:Swit_1836 or pbf:CFX0092_A0395 or ads:FPL17_04005 or fre:Franean1_4497 or ret:RHE_CH00557 or ads:FPL17_17070 or ads:FPL17_14290 or ads:FPL17_08975 or bme:BMEII0495 or ahl:AHTJS_07470 | -
cis,cis-3,6-Dodecadienoyl-CoA delta3-cis-delta2-trans-isomerase | cis,cis-3,6-Dodecadienoyl-CoA ⇌ trans,cis-Lauro-2,6-dienoyl-CoA | cytosol | 5.3.3.8 | ads:FPL17_02915 or ads:FPL17_12680 | -

Genes: bul:BW21_1944, hya:HY04AAS1_1631, bby:CY96_16445, ads:FPL17_18750, ads:FPL17_04755, bcf:bcf_17305, reh:H16_B1699, ads:FPL17_06590, bcg:BCG9842_B1741, aby:p3ABAYE0024, swi:Swit_1836, mbas:ALGA_2264, pbf:CFX0092_A0395, ads:FPL17_04005, fre:Franean1_4497, ret:RHE_CH00557, acac:EYQ97_11995, ads:FPL17_17070, fnu:FN1424, ads:FPL17_14290, ads:FPL17_08975, bme:BMEII0495, ahl:AHTJS_07470, pah:Poras_0582, ahl:AHTJS_03190, ads:FPL17_12680, cbw:RR42_s3042, acal:BUM88_06205, tos:Theos_1793, dex:HWD60_13890, pspg:AK823_06965, ads:FPL17_09735, ads:FPL17_02915, ads:FPL17_17920, ads:FPL17_17985, ads:FPL17_07330, atn:FM020_09000, rca:Rcas_0272, sld:T261_0279, bxe:Bxe_A0172